# Spliceosome - Poecilia reticulata (guppy)
KEGG pathway pret03040
Organism: Poecilia reticulata (guppy) (Eukaryotes > Animals > Fishes > other Teleostei)
Genes are placed on KEGG's reference pathway by orthology. The organism may not use every step.
Class: Genetic Information Processing > Transcription

After transcription, eukaryotic mRNA precursors contain protein-coding exons and noncoding introns. In the following splicing, introns are excised and exons are joined by a macromolecular complex, the spliceosome. The standard spliceosome is made up of five small nuclear ribonucleoproteins (snRNPs), U1, U2, U4, U5, and U6 snRNPs, and several spliceosome-associated proteins (SAPs). Spliceosomes are not a simple stable complex, but a dynamic family of particles that assemble on the mRNA precursor and help fold it into a conformation that allows transesterification to proceed. Various spliceosome forms (e.g. A-, B- and C-complexes) have been identified.

Genes:
hspa8 (103460283): heat shock cognate 71 kDa protein [K03283]
hspa1b (103467171): heat shock 70 kDa protein-like [K03283]
103469480: heat shock 70kDa protein 1/6/8 [K03283]
103469482: heat shock 70 kDa protein 1 [K03283]
103469489: heat shock 70 kDa protein 1-like [K03283]
hspa8b (103474213): heat shock cognate 71 kDa protein-like [K03283]
hsc70 (103478507): heat shock cognate 71 kDa protein-like isoform X1 [K03283]
snw1 (103457820): SNW domain-containing protein 1 [K06063]
ppie (103458628): peptidyl-prolyl cis-trans isomerase E [K09564; EC 5.2.1.8]
ppih (103467267): peptidyl-prolyl cis-trans isomerase H [K09567; EC 5.2.1.8]
prpf19 (103471300): pre-mRNA-processing factor 19 [K10599; EC 2.3.2.27]
snrpb (103460354): small nuclear ribonucleoprotein-associated proteins B and B' [K11086]
snrpd1 (103472374): small nuclear ribonucleoprotein Sm D1 [K11087]
snrpd3l (103473603): small nuclear ribonucleoprotein D3 polypeptide, like [K11088]
snrpa (103474662): U1 small nuclear ribonucleoprotein A [K11091]
snrpa1 (103462275): U2 small nuclear ribonucleoprotein A' [K11092]
snrnp70 (103468124): U1 small nuclear ribonucleoprotein 70kDa [K11093]
snrpb2 (103472062): U2 small nuclear ribonucleoprotein B'' [K11094]
snrpc (103464727): U1 small nuclear ribonucleoprotein C [K11095]
snrpd2 (103474745): small nuclear ribonucleoprotein Sm D2 [K11096]
snrpe (103465424): small nuclear ribonucleoprotein E [K11097]
snrpf (103459148): small nuclear ribonucleoprotein F [K11098]
snrpg (103466938): small nuclear ribonucleoprotein G isoform X1 [K11099]
sart1 (103461234): U4/U6.U5 tri-snRNP-associated protein 1 [K11984]
lsm2 (103463940): U6 snRNA-associated Sm-like protein LSm2 [K12621]
lsm3 (103464300): U6 snRNA-associated Sm-like protein LSm3 [K12622]
lsm4 (103463330): U6 snRNA-associated Sm-like protein LSm4 [K12623]
lsm5 (103456711): U6 snRNA-associated Sm-like protein LSm5 [K12624]
lsm6 (103471327): U6 snRNA-associated Sm-like protein LSm6 [K12625]
lsm7 (103464113): U6 snRNA-associated Sm-like protein LSm7 [K12626]
lsm8 (103459334): U6 snRNA-associated Sm-like protein LSm8 [K12627]
prpf4 (103460452): U4/U6 small nuclear ribonucleoprotein PRP4 [K12662]
ppil1 (103464599): peptidyl-prolyl cis-trans isomerase-like 1 isoform X1 [K12733; EC 5.2.1.8]
hnrnpa3 (103458196): heterogeneous nuclear ribonucleoprotein A1/A3 [K12741]
hnrnpa1b (103467390): heterogeneous nuclear ribonucleoprotein A1/A3 [K12741]
ddx46 (103459989): probable ATP-dependent RNA helicase DDX46 isoform X1 [K12811; EC 5.6.2.7]
dhx16 (103477740): putative pre-mRNA-splicing factor ATP-dependent RNA helicase DHX16 [K12813; EC 5.6.2.6]
dhx38 (103462493): pre-mRNA-splicing factor ATP-dependent RNA helicase PRP16 isoform X1 [K12815; EC 5.6.2.6]
cdc40 (103457536): pre-mRNA-processing factor 17 [K12816]
prpf18 (103466042): pre-mRNA-splicing factor 18 [K12817]
dhx8 (103481704): ATP-dependent RNA helicase DHX8 [K12818; EC 5.6.2.6]
slu7 (103471224): pre-mRNA-processing factor SLU7 [K12819]
dhx15 (103466089): pre-mRNA-splicing factor ATP-dependent RNA helicase DHX15 [K12820; EC 5.6.2.6]
dhx15 (103480693): pre-mRNA-splicing factor ATP-dependent RNA helicase DHX15-like [K12820; EC 5.6.2.6]
prpf40a (103461675): pre-mRNA-processing factor 40 [K12821]
rbm25a (103458235): RNA-binding protein 25-like isoform X2 [K12822]
ddx5 (103468401): probable ATP-dependent RNA helicase DDX5 isoform X1 [K12823; EC 5.6.2.7]
103469782: probable ATP-dependent RNA helicase DDX5 [K12823; EC 5.6.2.7]
tcerg1b (103475661): transcription elongation regulator 1 [K12824]
sf3a1 (103470600): splicing factor 3A subunit 1 [K12825]
sf3a2 (103479446): splicing factor 3A subunit 2 [K12826]
sf3a3 (103471963): splicing factor 3A subunit 3 [K12827]
sf3b1 (103481892): splicing factor 3B subunit 1 isoform X1 [K12828]
sf3b2 (103475917): splicing factor 3B subunit 2 [K12829]
sf3b3 (103466756): splicing factor 3B subunit 3 [K12830]
sf3b4 (103472452): splicing factor 3B subunit 4 [K12831]
sf3b5 (103476700): splicing factor 3B subunit 5 [K12832]
sf3b6 (103457789): pre-mRNA branch site protein p14 [K12833]
phf5a (103481997): PHD finger-like domain-containing protein 5A [K12834]
ddx42 (103468917): ATP-dependent RNA helicase DDX42 [K12835; EC 5.6.2.7]
u2af1 (103459809): splicing factor U2AF 35 kDa subunit [K12836]
103474499: splicing factor U2AF 35 kDa subunit [K12836]
103469439: splicing factor U2AF 65 kDa subunit [K12837]
u2af2a (103478055): splicing factor U2AF 65 kDa subunit [K12837]
puf60 (103456825): poly(U)-binding-splicing factor PUF60 [K12838]
puf60a (103460489): poly(U)-binding-splicing factor PUF60 [K12838]
smndc1 (103476777): survival of motor neuron-related-splicing factor 30 [K12839]
rbm17 (103459673): splicing factor 45 [K12840]
cherp (103464221): calcium homeostasis endoplasmic reticulum protein [K12841]
u2surp (103456921): U2-associated protein SR140 [K12842]
103475826: U2-associated protein SR140 [K12842]
prpf3 (103478731): U4/U6 small nuclear ribonucleoprotein PRP3 [K12843]
prpf31 (103478086): U4/U6 small nuclear ribonucleoprotein PRP31 [K12844]
snu13b (103481973): U4/U6 small nuclear ribonucleoprotein SNU13 [K12845]
snrnp27 (103469769): U4/U6.U5 tri-snRNP-associated protein 3 [K12846]
usp39 (103470278): U4/U6.U5 tri-snRNP-associated protein 2 [K12847]
prpf38a (103463189): pre-mRNA-splicing factor 38A [K12849]
prpf38b (103479360): pre-mRNA-splicing factor 38B [K12850]
eftud2 (103469378): 116 kDa U5 small nuclear ribonucleoprotein component [K12852]
snrnp200 (103470572): U5 small nuclear ribonucleoprotein 200 kDa helicase [K12854; EC 5.6.2.6]
prpf6 (103467487): pre-mRNA-processing factor 6 [K12855]
prpf8 (103474543): pre-mRNA-processing factor 8 [K12856]
snrnp40 (103472318): Prp8 binding protein [K12857]
ddx23 (103467622): probable ATP-dependent RNA helicase DDX23 [K12858; EC 5.6.2.7]
txnl4a (103472094): U5 snRNP protein, DIM1 family [K12859]
cdc5l (103476589): cell division cycle 5-like protein [K12860]
bcas2 (103467076): pre-mRNA-splicing factor SPF27 [K12861]
plrg1 (103461927): pleiotropic regulator 1 isoform X1 [K12862]
cwc15 (103475756): protein CWC15 [K12863]
ctnnbl1 (103467087): beta-catenin-like protein 1 [K12864]
pqbp1 (103467716): polyglutamine-binding protein 1 [K12865]
wbp11 (103468404): WW domain-binding protein 11 [K12866]
xab2 (103468751): pre-mRNA-splicing factor SYF1 [K12867]
syf2 (103458641): pre-mRNA-splicing factor SYF2 [K12868]
crnkl1 (103457046): crooked neck-like protein 1 isoform X1 [K12869]
isy1 (103460347): pre-mRNA-splicing factor ISY1 [K12870]
ccdc12 (103478607): coiled-coil domain-containing protein 12 [K12871]
rbm22 (103471271): pre-mRNA-splicing factor RBM22/SLT11 [K12872]
bud31 (103468468): bud site selection protein 31 [K12873]
aqr (103458760): intron-binding protein aquarius [K12874]
acin1b (103475989): apoptotic chromatin condensation inducer in the nucleus [K12875]
acin1a (103478881): apoptotic chromatin condensation inducer in the nucleus [K12875]
rbm8a (103477576): RNA-binding protein 8A [K12876]
magoh (103464004): protein mago nashi [K12877]
thoc1 (103479723): THO complex subunit 1 [K12878]
thoc2 (103475747): THO complex subunit 2 [K12879]
thoc3 (103471459): THO complex subunit 3 [K12880]
103463390: THO complex subunit 4 [K12881]
alyref (103469127): THO complex subunit 4 [K12881]
ncbp1 (103471896): nuclear cap-binding protein subunit 1 [K12882]
ncbp2 (103463093): nuclear cap-binding protein subunit 2 [K12883]
rbmx (103471604): heterogeneous nuclear ribonucleoprotein G [K12885]
hnrnpk (103470211): heterogeneous nuclear ribonucleoprotein K [K12886]
hnrpkl (103473466): heterogeneous nuclear ribonucleoprotein K [K12886]
hnrnpm (103464118): heterogeneous nuclear ribonucleoprotein M [K12887]
hnrnpub (103457967): heterogeneous nuclear ribonucleoprotein U [K12888]
srsf1a (103474154): serine/arginine-rich splicing factor 1 [K12890]
srsf1b (103475485): serine/arginine-rich splicing factor 1 [K12890]
srsf2a (103481507): serine/arginine-rich splicing factor 2/8 [K12891]
srsf3a (103464577): serine/arginine-rich splicing factor 3 [K12892]
srsf3b (103465186): serine/arginine-rich splicing factor 3 [K12892]
srsf7b (103471596): serine/arginine-rich splicing factor 7 [K12896]
srsf7a (103475223): serine/arginine-rich splicing factor 7 [K12896]
103458729: transformer-2 protein [K12897]
tra2b (103461665): transformer-2 protein [K12897]
srsf10b (103472999): serine/arginine-rich splicing factor 10 [K12900]
eif4a3 (103471627): eukaryotic initiation factor 4A-III [K13025; EC 5.6.2.7]
sf1 (103480110): splicing factor 1 [K13095]
taf15 (103474459): RNA-binding protein FUS [K13098]
gpkow (103467951): G patch domain and KOW motifs-containing protein [K13101]
rbmx2 (103459882): RNA-binding motif protein, X-linked 2 [K13107]
snip1 (103477797): smad nuclear-interacting protein 1 [K13108]
thoc5 (103470376): THO complex subunit 5 [K13174]
thoc6 (103469456): THO complex subunit 6 [K13175]
thoc7 (103465033): THO complex subunit 7 [K13176]
casc3 (103469010): protein CASC3 [K14323]
srsf9 (103473757): serine/arginine-rich splicing factor 9 [K21123]
cwc25 (103463359): pre-mRNA-splicing factor CWC25 [K28450]
yju2 (103458446): splicing factor YJU2 [K28527]
